Methylglyoxal degradation in Aspergillus nomiae NRRL 13137

Class: Secondary metabolite metabolism. Proteins placed by automatic annotation (unreviewed entries).

Sub-pathway: (R)-lactate from methylglyoxal
Step 2 of 2: hydroxyacylglutathione hydrolase (EC 3.1.2.6). Genes: ANOM_010005 (A0A0L1IPE3)
  an S-(2-hydroxyacyl)glutathione + H2O = a 2-hydroxy carboxylate + glutathione + H(+) [RHEA:21864]
